Carbohydrate-active enzymes of one genome, by CAZy family (locus or protein name [GenBank protein]).
Glycoside Hydrolases (GH) in 26 proteins; GlycosylTransferases (GT) in 15 proteins; Polysaccharide Lyases (PL) in 3 proteins; Carbohydrate Esterases (CE) in 2 proteins; Carbohydrate-Binding Modules (CBM) in 5 proteins

GH1 (4): C7K40_08145 (LacG) [AXI58616.1]; C7K40_05505 [AXI58151.1]; C7K40_06965 [AXI58409.1]; C7K40_06570 [AXI58346.1]
GH2 (1): C7K40_06530 [AXI58338.1]
GH13 (2): C7K40_08885 (TreC) [AXI58750.1]; C7K40_08370 [AXI58658.1]
GH13+CBM20 (1): C7K40_05410 [AXI58132.1]
GH18 (1): C7K40_02205 [AXI57547.1]
GH23 (2): C7K40_05210 [AXI58094.1]; C7K40_04630 [AXI57985.1]
GH25 (1): C7K40_02845 [AXI57662.1]
GH32 (1): C7K40_02195 [AXI57545.1]
GH38 (1): C7K40_06590 [AXI58350.1]
GH73 (4): C7K40_03675 [AXI57815.1]; C7K40_03670 [AXI57814.1]; C7K40_02390 [AXI57583.1]; C7K40_02130 [AXI57532.1]
GH77 (1): C7K40_05365 (MalQ) [AXI58124.1]
GH84 (1): C7K40_06575 [AXI58347.1]
GH88 (1): C7K40_02950 [AXI57681.1]
GH125 (1): C7K40_06585 [AXI58349.1]
GH170 (1): C7K40_05500 [AXI58150.1]
GHnc (1): C7K40_09290 [AXI58828.1]
GT2 (5): C7K40_03365 [AXI57757.1]; C7K40_07260 [AXI58464.1]; C7K40_03395 [AXI57762.1]; C7K40_09330 [AXI58836.1]; C7K40_03380 [AXI57759.1]
GT4 (3): C7K40_07235 [AXI58459.1]; C7K40_07230 [AXI58458.1]; C7K40_03360 [AXI57756.1]
GT28 (1): C7K40_06275 [AXI58289.1]
GT35 (1): C7K40_05360 [AXI58123.1]
GT51 (3): C7K40_06835 [AXI58384.1]; C7K40_08740 [AXI58725.1]; C7K40_00645 [AXI57266.1]
GT81 (1): C7K40_07095 [AXI58431.1]
GT119 (1): C7K40_02875 [AXI57667.1]
PL8 (1): C7K40_04130 [AXI57898.1]
PL12 (1): C7K40_02930 [AXI57677.1]
PL16 (1): C7K40_02100 [AXI57526.1]
CE4 (1): C7K40_05885 [AXI58217.1]
CE9 (1): C7K40_02695 (NagA) [AXI57637.1]
CBM34+GH13 (1): C7K40_05415 [AXI58133.1]
CBM41+CBM41+CBM48+GH13 (1): C7K40_08360 [AXI58657.1]
CBM50 (1): C7K40_07435 [AXI58492.1]

The entry described above is Streptococcus pyogenes 14GA0832.